Protein export - Defluviicoccus sp. SSA4
KEGG pathway dex03060
Organism: Defluviicoccus sp. SSA4 (Prokaryotes > Bacteria > Alphaproteobacteria > Defluviicoccus)
Genes are placed on KEGG's reference pathway by orthology. The organism may not use every step.
Class: Genetic Information Processing > Folding, sorting and degradation

## Genes
- secE (HWD60_01870): preprotein translocase subunit SecE [K03073]
- secF (HWD60_06285): protein translocase subunit SecF [K03074]
- yajC (HWD60_06275): preprotein translocase subunit YajC [K03210]
- secA (HWD60_05685): preprotein translocase subunit SecA [K03070; EC 7.4.2.8]
- secB (HWD60_17930): protein-export chaperone SecB [K03071]
- ffh (HWD60_07170): signal recognition particle protein [K03106; EC 3.6.5.4]
- ffs (HWD60_12900): signal recognition particle sRNA small type [K01983]
- ftsY (HWD60_07150): signal recognition particle-docking protein FtsY [K03110]
- HWD60_15905: twin-arginine translocase TatA/TatE family subunit [K03116]
- tatB (HWD60_15900): twin-arginine translocase subunit TatB [K03117]
- tatC (HWD60_15895): twin-arginine translocase subunit TatC [K03118]
- lepB (HWD60_12395): signal peptidase I [K03100; EC 3.4.21.89]
- HWD60_18375: lipoprotein signal peptidase [K03101; EC 3.4.23.36]
